Pathway: Ubiquitin mediated proteolysis - Setaria viridis (green foxtail)
KEGG pathway svs04120
Organism: Setaria viridis (green foxtail) (Eukaryotes > Plants > Monocots > Grass family)
Genes are placed on KEGG's reference pathway by orthology. The organism may not use every step.
Class: Genetic Information Processing > Folding, sorting and degradation

Protein ubiquitination plays an important role in eukaryotic cellular processes. It mainly functions as a signal for 26S proteasome dependent protein degradation. The addition of ubiquitin to proteins being degraded is performed by a reaction cascade consisting of three enzymes, named E1 (ubiquitin activating enzyme), E2 (ubiquitin conjugating enzyme), and E3 (ubiquitin ligase). Each E3 has specificity to its substrate, or proteins to be targeted by ubiquitination. Many E3s are discovered in eukaryotes and they are classified into four types: HECT type, U-box type, single RING-finger type, and multi-subunit RING-finger type. Multi-subunit RING-finger E3s are exemplified by cullin-Rbx E3s and APC/C. They consist of a RING-finger-containing subunit (RBX1 or RBX2) that functions to bind E2s, a scaffold-like cullin molecule, adaptor proteins, and a target recognizing subunit that binds substrates.

Genes
* 117835623: polyubiquitin-like [K04551]
* 117848754: polyubiquitin-like [K08770]
* 117833993: polyubiquitin-like [K08770]
* 117836027: polyubiquitin-like [K08770]
* 117843114: polyubiquitin [K08770]
* 117859344: polyubiquitin [K08770]
* 117849355: polyubiquitin [K08770]
* 117849365: polyubiquitin [K08770]
* 117852901: polyubiquitin [K08770]
* 117845497: ubiquitin-60S ribosomal protein L40-1 [K02927]
* 117846512: ubiquitin-like [K02927]
* 117846513: ubiquitin-like [K02927]
* 117834721: ubiquitin-like [K02927]
* 117842128: ubiquitin-like [K02927]
* 117837757: ubiquitin-60S ribosomal protein L40-1 [K02927]
* 117843441: ubiquitin-like [K02927]
* 117835329: ubiquitin-40S ribosomal protein S27a-like [K02977]
* 117864076: ubiquitin-40S ribosomal protein S27a-2 [K02977]
* 117857384: ubiquitin-40S ribosomal protein S27a-1 [K02977]
* 117837769: ubiquitin-activating enzyme E1 3-like isoform X1 [K03178; EC 6.2.1.45]
* 117843525: ubiquitin-activating enzyme E1 3 isoform X1 [K03178; EC 6.2.1.45]
* 117863571: ubiquitin-activating enzyme E1 2-like [K03178; EC 6.2.1.45]
* 117867032: ubiquitin-activating enzyme E1 2 [K03178; EC 6.2.1.45]
* 117833482: SUMO-activating enzyme subunit 1A-like [K10684; EC 6.2.1.45]
* 117842491: SUMO-activating enzyme subunit 2 [K10685; EC 6.2.1.45]
* 117858615: NEDD8-activating enzyme E1 catalytic subunit [K10686; EC 6.2.1.64]
* 117840942: ubiquitin-conjugating enzyme E2 2 [K10573; EC 2.3.2.23]
* 117843420: ubiquitin-conjugating enzyme E2 2-like [K10573; EC 2.3.2.23]
* 117857025: ubiquitin-conjugating enzyme E2 2-like [K10573; EC 2.3.2.23]
* 117858384: ubiquitin-conjugating enzyme E2 20-like [K06688; EC 2.3.2.23]
* 117846087: ubiquitin-conjugating enzyme E2 28-like [K06689; EC 2.3.2.23]
* 117849525: ubiquitin-conjugating enzyme E2-17 kDa [K06689; EC 2.3.2.23]
* 117847959: ubiquitin-conjugating enzyme E2 28 [K06689; EC 2.3.2.23]
* 117844742: ubiquitin-conjugating enzyme E2 28-like [K06689; EC 2.3.2.23]
* 117850941: ubiquitin-conjugating enzyme E2 11 isoform X1 [K06689; EC 2.3.2.23]
* 117855504: ubiquitin-conjugating enzyme E2 5A [K06689; EC 2.3.2.23]
* 117856346: ubiquitin-conjugating enzyme E2 28-like [K06689; EC 2.3.2.23]
* 117851246: ubiquitin-conjugating enzyme E2 5B [K06689; EC 2.3.2.23]
* 117850778: ubiquitin-conjugating enzyme E2 7 [K10575; EC 2.3.2.23]
* 117857620: ubiquitin-conjugating enzyme E2 7-like isoform X1 [K10575; EC 2.3.2.23]
* 117839599: ubiquitin-conjugating enzyme E2 4-like [K10576; EC 2.3.2.23]
* 117840086: ubiquitin-conjugating enzyme E2 4-like [K10576; EC 2.3.2.23]
* 117841030: SUMO-conjugating enzyme SCE1-like [K10577]
* 117838915: SUMO-conjugating enzyme SCE1 [K10577]
* 117862795: SUMO-conjugating enzyme SCE1-like [K10577]
* 117863275: SUMO-conjugating enzyme SCE1-like [K10577]
* 117837309: ubiquitin-conjugating enzyme E2 32 [K10578; EC 2.3.2.23]
* 117852263: ubiquitin-conjugating enzyme E2 34-like [K04554; EC 2.3.2.23]
* 117857175: ubiquitin-conjugating enzyme E2 27 [K04649; EC 2.3.2.23]
* 117844634: NEDD8-conjugating enzyme Ubc12-like [K10579; EC 2.3.2.34]
* 117861239: NEDD8-conjugating enzyme Ubc12-like [K10579; EC 2.3.2.34]
* 117846310: ubiquitin-conjugating enzyme E2 36-like isoform X1 [K10580; EC 2.3.2.23]
* 117850500: ubiquitin-conjugating enzyme E2 36 [K10580; EC 2.3.2.23]
* 117856891: ubiquitin-conjugating enzyme E2 36-like [K10580; EC 2.3.2.23]
* 117848022: probable ubiquitin-conjugating enzyme E2 23 [K10581; EC 2.3.2.24]
* 117848024: probable ubiquitin-conjugating enzyme E2 23 [K10581; EC 2.3.2.24]
* 117857905: putative ubiquitin-conjugating enzyme E2 38 [K10581; EC 2.3.2.24]
* 117849024: probable ubiquitin-conjugating enzyme E2 24 [K10581; EC 2.3.2.24]
* 117849291: probable ubiquitin-conjugating enzyme E2 23 [K10581; EC 2.3.2.24]
* 117849293: probable ubiquitin-conjugating enzyme E2 23 [K10581; EC 2.3.2.24]
* 117850019: probable ubiquitin-conjugating enzyme E2 25 [K10581; EC 2.3.2.24]
* 117856450: putative ubiquitin-conjugating enzyme E2 38 [K10581; EC 2.3.2.24]
* 117858464: probable ubiquitin-conjugating enzyme E2 23 [K10581; EC 2.3.2.24]
* 117858949: putative ubiquitin-conjugating enzyme E2 38 [K10581; EC 2.3.2.24]
* 117852279: ubiquitin-conjugating enzyme E2 22-like [K10583; EC 2.3.2.23]
* 117852280: ubiquitin-conjugating enzyme E2 22-like [K10583; EC 2.3.2.23]
* 117840782: ubiquitin-conjugating enzyme 15-like [K10688; EC 2.3.2.23, 2.3.2.25]
* 117848108: ubiquitin-conjugating enzyme 15 [K10688; EC 2.3.2.23, 2.3.2.25]
* 117836197: E3 ubiquitin-protein ligase UPL7 [K10588; EC 2.3.2.26]
* 117863845: E3 ubiquitin-protein ligase UPL6 [K10589; EC 2.3.2.26]
* 117847281: E3 ubiquitin-protein ligase UPL4-like isoform X1 [K10590; EC 2.3.2.26]
* 117837703: E3 ubiquitin-protein ligase UPL3-like [K10590; EC 2.3.2.26]
* 117849875: E3 ubiquitin-protein ligase UPL4 [K10590; EC 2.3.2.26]
* 117865349: E3 ubiquitin-protein ligase UPL3-like isoform X1 [K10590; EC 2.3.2.26]
* 117845479: E3 ubiquitin-protein ligase UPL1-like isoform X1 [K10592; EC 2.3.2.26]
* 117848609: E3 ubiquitin-protein ligase UPL1-like [K10592; EC 2.3.2.26]
* 117838336: probable ubiquitin conjugation factor E4 [K10597; EC 2.3.2.27]
* 117848566: E3 ubiquitin-protein ligase CHIP-like [K09561; EC 2.3.2.27]
* 117859736: E3 ubiquitin-protein ligase CHIP isoform X1 [K09561; EC 2.3.2.27]
* 117835527: peptidyl-prolyl cis-trans isomerase CYP65 [K10598; EC 5.2.1.8]
* 117839003: pre-mRNA-processing factor 19 [K10599; EC 2.3.2.27]
* 117839525: E3 ubiquitin-protein ligase SINAT2-like [K04506; EC 2.3.2.27]
* 117839771: E3 ubiquitin-protein ligase SINA-like 2 [K04506; EC 2.3.2.27]
* 117837612: E3 ubiquitin-protein ligase DIS1 [K04506; EC 2.3.2.27]
* 117845255: E3 ubiquitin-protein ligase DIS1-like [K04506; EC 2.3.2.27]
* 117861586: E3 ubiquitin-protein ligase SINAT5-like [K04506; EC 2.3.2.27]
* 117849884: putative E3 ubiquitin-protein ligase SINA-like 9 [K04506; EC 2.3.2.27]
* 117850048: E3 ubiquitin-protein ligase SINA-like 7 [K04506; EC 2.3.2.27]
* 117864875: uncharacterized protein LOC117864875 [K04506; EC 2.3.2.27]
* 117856141: putative E3 ubiquitin-protein ligase SINA-like 6 [K04506; EC 2.3.2.27]
* 117856162: E3 ubiquitin-protein ligase SINA-like 7 [K04506; EC 2.3.2.27]
* 117856164: putative E3 ubiquitin-protein ligase SINA-like 6 [K04506; EC 2.3.2.27]
* 117856167: putative E3 ubiquitin-protein ligase SINA-like 6 [K04506; EC 2.3.2.27]
* 117857983: E3 ubiquitin-protein ligase SINAT5-like [K04506; EC 2.3.2.27]
* 117858334: E3 ubiquitin-protein ligase SINA-like 5 [K04506; EC 2.3.2.27]
* 117858349: E3 ubiquitin-protein ligase SINA-like 10 [K04506; EC 2.3.2.27]
* 117858952: uncharacterized protein LOC117858952 [K04506; EC 2.3.2.27]
* 117849576: E3 ubiquitin-protein ligase SINAT5-like [K04506; EC 2.3.2.27]
* 117839617: E3 ubiquitin-protein ligase COP1 [K10143; EC 2.3.2.27]
* 117839350: E3 ubiquitin-protein ligase RZFP34-like [K10144; EC 2.3.2.27]
* 117836509: E3 ubiquitin-protein ligase SRFP1 isoform X1 [K10144; EC 2.3.2.27]
* 117838303: E3 ubiquitin-protein ligase RZFP34-like [K10144; EC 2.3.2.27]
* 117849555: E3 ubiquitin-protein ligase MIEL1-like isoform X1 [K10144; EC 2.3.2.27]
* 117856031: probable E3 ubiquitin-protein ligase RZFP34 [K10144; EC 2.3.2.27]
* 117852684: E4 SUMO-protein ligase PIAL2-like [K04706; EC 2.3.2.-]
* 117852997: ERAD-associated E3 ubiquitin-protein ligase HRD1-like isoform X1 [K10601; EC 2.3.2.27]
* 117858872: ERAD-associated E3 ubiquitin-protein ligase HRD1-like isoform X1 [K10601; EC 2.3.2.27]
* 117835140: E3 ubiquitin-protein ligase RBX1 [K03868; EC 2.3.2.32]
* 117856011: RING-box protein 1-like [K03868; EC 2.3.2.32]
* 117848410: cullin-1-like [K03347]
* 117857013: cullin-1 [K03347]
* 117858381: cullin-1-like [K03347]
* 117833481: SKP1-like protein 1 [K03094]
* 117836468: SKP1-like protein 13 [K03094]
* 117841941: SKP1-like protein 1 [K03094]
* 117837745: SKP1-like protein 1 [K03094]
* 117844483: SKP1-like protein 1A [K03094]
* 117844484: SKP1-like protein 1 [K03094]
* 117844485: SKP1-like protein 1 [K03094]
* 117845075: SKP1-like protein 20 [K03094]
* 117849135: SKP1-like protein 5 [K03094]
* 117851690: SKP1-like protein 1 [K03094]
* 117854064: SKP1-like protein 1 [K03094]
* 117856907: SKP1-like protein 1 [K03094]
* 117858558: SKP1-like protein 1 isoform X1 [K03094]
* 117849798: F-box protein SKP2A-like [K03875]
* 117858997: F-box protein SKP2A-like [K03875]
* 117839526: elongin-C [K03872]
* 117837964: cullin-3A-like [K03869]
* 117859698: cullin-3A-like [K03869]
* 117839128: cullin-4 [K10609]
* 117848956: DNA damage-binding protein 1 [K10610]
* 117856088: DNA damage-binding protein 2 [K10140]
* 117855977: WD repeat-containing protein ATCSA-1-like isoform X1 [K10570]
* 117856993: light-mediated development protein DET1 [K10571]
* 117863907: anaphase-promoting complex subunit 2 [K03349]
* 117840973: cell division cycle 20.2, cofactor of APC complex-like [K03363]
* 117834363: cell division cycle 20.2, cofactor of APC complex-like [K03363]
* 117863971: cell division cycle 20.2, cofactor of APC complex-like [K03363]
* 117840037: protein FIZZY-RELATED 2-like [K03364]
* 117857374: protein FIZZY-RELATED 3 [K03364]
* 117847922: anaphase-promoting complex subunit 1 isoform X1 [K03348]
* 117852149: cell division cycle protein 27 homolog B isoform X1 [K03350]
* 117840692: anaphase-promoting complex subunit 4 isoform X1 [K03351]
* 117850053: anaphase-promoting complex subunit 5 [K03352]
* 117836562: anaphase-promoting complex subunit 6 [K03353]
* 117865268: anaphase-promoting complex subunit 8 [K03355]
* 117847126: anaphase-promoting complex subunit 10-like [K03357]
* 117851280: anaphase-promoting complex subunit 10-like [K03357]

Related pathways
* Proteasome
